Organism: Aeromicrobium ginsengisoli. Proteins placed by automatic annotation (unreviewed entries).

Sub-pathway: GMP from XMP (L-Gln route)
Step 1 of 1: GMP synthase (glutamine-hydrolyzing) (EC 6.3.5.2). Genes: guaA (ESP70_008435, A0A5M4FEY0)
  XMP + L-glutamine + ATP + H2O = GMP + L-glutamate + AMP + diphosphate + 2 H(+) [RHEA:11680]

Pathway: GMP biosynthesis (purine metabolism) in Aeromicrobium ginsengisoli.
